Organism: Alysiella crassa. Proteins placed by automatic annotation (unreviewed entries).

Sub-pathway: L-homoserine from L-aspartate
Step 1 of 3: aspartate kinase (EC 2.7.2.4). Genes: lysC (NCTC10283_02370, A0A376BV71)
  L-aspartate + ATP = 4-phospho-L-aspartate + ADP [RHEA:23776]
Step 2 of 3: aspartate-semialdehyde dehydrogenase (EC 1.2.1.11). Genes: asd (NCTC10283_00350, A0A376BKG4)
  L-aspartate 4-semialdehyde + phosphate + NADP(+) = 4-phospho-L-aspartate + NADPH + H(+) [RHEA:24284]

Sub-pathway: O-succinyl-L-homoserine from L-homoserine
Step 1 of 1: homoserine O-succinyltransferase (EC 2.3.1.46). Genes: metX (NCTC10283_02566, A0A376BVG9)
  L-homoserine + succinyl-CoA = O-succinyl-L-homoserine + CoA [RHEA:22008]

Sub-pathway: L-homocysteine from O-succinyl-L-homoserine
Step 1 of 1. Genes: metZ (NCTC10283_01736, A0A376BT78)
  O-succinyl-L-homoserine + hydrogen sulfide = L-homocysteine + succinate [RHEA:27826]

Sub-pathway: L-methionine from L-homocysteine (MetE route)
Step 1 of 1: 5-methyltetrahydropteroyltriglutamate--homocysteine S-methyltransferase (EC 2.1.1.14). Genes: metE (NCTC10283_00735, A0A376BLV0)
  5-methyltetrahydropteroyltri-L-glutamate + L-homocysteine = tetrahydropteroyltri-L-glutamate + L-methionine [RHEA:21196]

Not placed at a step:
Other members. Genes: hom (NCTC10283_01367, A0A376BN64)

Pathway: L-methionine biosynthesis via de novo pathway (amino-acid biosynthesis) in Alysiella crassa.
